GMP biosynthesis in Mycolicibacterium wolinskyi

Class: Purine metabolism. Proteins placed by automatic annotation (unreviewed entries).

Sub-pathway: GMP from XMP (L-Gln route)
Step 1 of 1: GMP synthase (glutamine-hydrolyzing) (EC 6.3.5.2). Genes: guaA (AFM11_01295, A0A132PUF7)
  XMP + L-glutamine + ATP + H2O = GMP + L-glutamate + AMP + diphosphate + 2 H(+) [RHEA:11680]
